MAPK signaling pathway - Clarias gariepinus (North African catfish)
KEGG pathway cgar04010
Organism: Clarias gariepinus (North African catfish) (Eukaryotes > Animals > Fishes > Siluriformes)
Projected from a reference pathway through KEGG orthologs, so not all of it need apply to this organism.
Class: Environmental Information Processing > Signal transduction

Interactions and regulation (reference wiring, genes placed by orthology)
- 3',5'-Cyclic AMP activates rapgef2a/rapgef2b and prkacab group (prkacab, prkacaa, prkacbb, prkacba).
- rapgef2a/rapgef2b activates hrasa group (hrasa, hrasb, kras, nras, rras2, rras, mrasb, mrasa, zgc:55558).
- hrasa group activates braf, raf1a/raf1b and araf.
- hrasa group is linked to map3k1 (relation type not given).
- araf activates map2k1 and map2k2b/map2k2a by phosphorylation.
- map2k2b/map2k2a phosphorylates mapk1/mapk3.
- mapk1/mapk3 binds lamtor3.
- mapk1/mapk3 phosphorylates maptb/mapta, stmn1a/stmn1b, pla2g4ab group (pla2g4ab, pla2g4aa, 128535351 [PLA2G4], 128535716 [PLA2G4], 128535721 [PLA2G4], 128536208 [PLA2G4]), mknk2b/mknk1/128533239 [MKNK], rps6ka3a group (rps6ka3a, rps6ka3b, rps6ka2, rps6kal, rps6ka1), elk1, elk4 and the complex of myca/mycb + max/128535909 [MAX].
- lamtor3 binds map2k1 and map2k2b/map2k2a.
- map2k1 phosphorylates mapk1/mapk3.
- rps6ka3a group phosphorylates atf4a.
- mknk2b/mknk1/128533239 [MKNK] phosphorylates atf4a.
- raf1a/raf1b phosphorylates map2k1 and map2k2b/map2k2a.
- braf phosphorylates map2k1 and map2k2b/map2k2a.
- map3k1 phosphorylates chuk/ikbkb/ikbkg, map2k4a/map2k4b, map2k1 and map2k2b/map2k2a.
- chuk/ikbkb/ikbkg acts indirectly on nfkb1/nfkb2/rela.
- map2k4a/map2k4b binds mapk8ip3, crkl/crk/128512397 [CRK], flna and arrb2b/arrb1/arrb2a.
- map2k4a/map2k4b phosphorylates mapk10 group (mapk10, mapk9, mapk8a, mapk8b).
- mapk8ip3 binds map3k1.
- mapk10 group binds mapk8ip3 and crkl/crk/128512397 [CRK].
- mapk10 group phosphorylates june group (june, jun, fosl1b, fosab, fosaa, 128507667 [JUN], si:ch211-153j24.3), jund, elk1 and tp53/128529631 [TP53].
- mapk10 group inhibits nfatc1/128512774 [NFATC1] and nfatc3b/nfatc3a by phosphorylation.
- prkacab group phosphorylates rap1ab/rap1aa/rap1b.
- rap1ab/rap1aa/rap1b activates braf.
- Diacylglycerol activates prkcaa group (prkcaa, prkcab, prkcba, prkcbb, prkcg) and prkacab group.
- prkcaa group phosphorylates hrasa group and raf1a/raf1b.
- cacna1aa group (cacna1aa, cacna1ab, cacna1bb, cacna1ba, cacna1c, cacna1da, cacna1db, cacna1eb, cacna1ea, cacna1fb, cacna1fa, cacna1g, cacna1ha, cacna1sa, cacna1sb, cacna2d2b, cacna2d2a, cacna2d3, cacna2d3a, cacna2d4b, cacnb1, cacnb2a, cacng1a, cacng1b, cacng3a, cacng3b, cacng4a, cacng4b, cacng5a, cacng5b, cacng6a, cacng6b, cacng7b, cacng8a, cacng8b, 128527775 [CACNA2D1]) is linked to rasgrf1/rasgrf2b/rasgrf2a and rasgrp4 group (rasgrp4, rasgrp2, rasgrp3, 128535868 [RASGRP1], 128508378 [RASGRP2]) via Calcium cation.
- rasgrp4 group activates hrasa group.
- rasgrf1/rasgrf2b/rasgrf2a activates hrasa group.
- egf group (egf, tgfa, fgf1b, fgf2, fgf18b, fgf8b, fgf10a, fgf20a, fgf5, fgf18a, fgf9, fgf7, fgf8a, fgf17, fgf16, fgf6a, fgf20b, fgf24, fgf6b, fgf4, fgf22, fgf3, fgf19, fgf21, fgf23, ngfa, ngfb, bdnf, ntf3, ins, igf1, igf2b, igf2a, pdgfaa, pdgfbb, pdgfba, pdgfc, pdgfd, csf1a, kitlga, kitlgb, vegfaa, vegfab, pgfa, pgfb, vegfd, vegfc, hgfb, angpt1, angpt2b, angpt2a, efna5a, efna3a, efna1a, efna3b, efna1b, efna5b, efna2a, gdnfa, nrtn, 128532124 [FGF23], 128544660 [INS], si:dkey-246i14.3, 128542586 [EFNA], 128513215 [NRTN], 128526852 [ARTN]) activates egfra group (egfra, erbb2, erbb3b, erbb3a, fgfr1a, fgfr2, fgfr3, fgfr4, nradd, ngfrb, ngfra, ntrk1, ntrk2b, ntrk2a, insra, insrb, igf1ra, igf1rb, pdgfra, pdgfrb, csf1rb, kitb, kita, flt3, flt1, kdrl, flt4, kdr, met, tek, epha2b, epha2a, ret, 128523835 [ERBB4], 128505400 [FGFR2], 128544922 [CSF1R]).
- gna12a group (gna12a, gng12a, gng12b, gng14) activates rasa2.
- rasa2 inhibits hrasa group.
- sos2/sos1 binds grb2a/grb2b.
- sos2/sos1 activates hrasa group.
- grb2a/grb2b binds egfra group.
- nf1a/nf1b inhibits hrasa group.
- rasa1a inhibits hrasa group.
- ptprr group (ptprr, ptpn5, dusp3b, dusp3a) inhibits mapk1/mapk3 by dephosphorylation.
- dusp1 group (dusp1, dusp4, dusp7, dusp8a, dusp5, dusp2, dusp16, dusp6, dusp10) inhibits mapk1/mapk3 by dephosphorylation.
- 128544474 [HSPA1_6_8]/128545037 [HSPA1_6_8]/128545692 [HSPA1_6_8] inhibits mapk10 group.
- ppp3ca group (ppp3ca, ppp3cca, ppp3cb, ppp3ccb, ppp3r1b, ppp3r1a, 128506827 [PPP3C]) dephosphorylates nfatc1/128512774 [NFATC1] and nfatc3b/nfatc3a.
- The complex of elk4 + elk1 induces expression of fosl1b group (fosl1b, fosab, fosaa, si:ch211-153j24.3).
- rac1b group (rac1b, cdc42l2, cdc42, rac2, rac3a, 128541292 [RAC1], 128515715 [CDC42]) activates map3k1 and pak1/pak2a/pak2b.
- pak1/pak2a/pak2b phosphorylates map3k2/map3k22/map3k3.
- map4k4/128507046 [MAP4K4] phosphorylates map3k1.
- map4k3b phosphorylates map3k1.
- map3k10/map3k21 phosphorylates map2k7.
- map2k7 binds mapk8ip3.
- map2k7 phosphorylates mapk10 group.
- map3k8 phosphorylates map3k14b/map3k14a, chuk/ikbkb/ikbkg, map2k1 and map2k2b/map2k2a.
- map3k14b/map3k14a acts indirectly on nfkb1/nfkb2/rela.
- map3k14b/map3k14a phosphorylates chuk/ikbkb/ikbkg.
- ppm1nb group (ppm1nb, ppm1ab, ppm1aa, ppm1na) inhibits map2k6, map2k7 and map2k4a/map2k4b by dephosphorylation.
- map2k6 phosphorylates mapk14b group (mapk14b, mapk12a, mapk14a, mapk13, mapk11, mapk12b, zgc:171775).
- mapk14b group phosphorylates atf2, elk1, tp53/128529631 [TP53], elk4, ddit3, max/128535909 [MAX], mef2cb, mapkapk5, mapkapk2a/mapkapk3, rps6ka5/rps6ka4 and cdc25b.
- rps6ka5/rps6ka4 phosphorylates atf4a.
- mapkapk2a/mapkapk3 phosphorylates hspb1/hspb15 and atf4a.
- mapkapk5 phosphorylates hspb1/hspb15.
- mapk8ip1a/mapk8ip1b binds mapk10 group, map2k7 and 128508557 [MAP3K11].
- 128508557 [MAP3K11] binds mapk8ip3.
- 128508557 [MAP3K11] phosphorylates map2k7.
- dusp4 group (dusp4, dusp7, dusp8a, dusp5, dusp2, dusp16, dusp10) inhibits mapk10 group and mapk14b group by dephosphorylation.
- mecom inhibits mapk10 group.
- tnfa activates tnfrsf1a.
- tnfrsf1a is linked to tradd (relation type not given).
- tradd activates traf2a/traf2b.
- tradd indirectly activates casp3a/casp3b.
- casp3a/casp3b activates 128526749 [STK4], pak1/pak2a/pak2b and map3k1.
- traf2a/traf2b activates map4k6/map4k2, map3k5/si:ch211-1i11.3, map3k1 and tab1.
- tab1 activates map3k7.
- map3k7 phosphorylates map3k14b/map3k14a, chuk/ikbkb/ikbkg, map2k6 and nlk2/nlk1.
- map3k5/si:ch211-1i11.3 phosphorylates map2k6.
- il1b activates il1rl2 group (il1rl2, zmp:0000000936, 128506711 [IL1R1], 128533402 [IL1RAP]).
- il1rl2 group activates myd88.
- myd88 activates irak1/irak4.
- irak1/irak4 indirectly activates traf6.
- traf6 binds tab1.
- faslg activates fas.
- fas activates daxx.
- daxx activates map3k5/si:ch211-1i11.3.
- tgfb1b group (tgfb1b, tgfb1a, tgfb2, tgfb5, tgfb3) activates tgfbr2a group (tgfbr2a, tgfbr2b, tgfbr2l, tgfbr1b).
- tgfbr2a group activates daxx.
- map3k13 phosphorylates map2k7.
- map3k20a phosphorylates map2k7.
- akt3b group (akt3b, akt2, akt3a, akt1) inhibits map3k5/si:ch211-1i11.3 and map2k4a/map2k4b by phosphorylation.
- ptprr group inhibits mapk10 group and mapk14b group by dephosphorylation.
- gadd45gb.1 group (gadd45gb.1, gadd45aa, gadd45bb, gadd45ab, gadd45ga, gadd45ba, 128507472 [GADD45]) activates map3k4.
- map3k4 activates map2k6 by phosphorylation.
- tab2 binds traf6.
- tab2 activates map3k7.
- ecsit binds traf6.
- taok1b group (taok1b, taok3a, taok3b, taok1a, taok2b, taok2a) activates map2k6 by phosphorylation.
- ppm1ba/ppm1bb inhibits map3k7 by dephosphorylation.
- ppp5c inhibits map3k5/si:ch211-1i11.3 by dephosphorylation.
- map2k5 phosphorylates mapk7.
- mapk7 phosphorylates nr4a1/128511557 [NR4A1].

Genes
- casp3a (128508672): caspase 3 [K02187; EC 3.4.22.56]
- casp3b (128531638): caspase 3 [K02187; EC 3.4.22.56]
- daxx (128516118): death-associated protein 6 [K02308]
- nfkb1 (128545103): nuclear factor NF-kappa-B p105 subunit [K02580]
- ngfa (128510561): nerve growth factor, beta [K02582]
- ngfb (128526859): nerve growth factor, beta [K02582]
- nradd (128519940): tumor necrosis factor receptor superfamily member 16 [K02583]
- ngfrb (128540918): tumor necrosis factor receptor superfamily member 16 [K02583]
- ngfra (128544854): tumor necrosis factor receptor superfamily member 16 [K02583]
- prkcaa (128526302): classical protein kinase C alpha type [K02677; EC 2.7.11.13]
- prkcab (128544453): classical protein kinase C alpha type [K02677; EC 2.7.11.13]
- hrasa (128509179): GTPase HRas [K02833]
- hrasb (128518415): GTPase HRas [K02833]
- sos2 (128528645): son of sevenless [K03099]
- sos1 (128543286): son of sevenless [K03099]
- tnfa (128515867): tumor necrosis factor superfamily, member 2 [K03156]
- tnfrsf1a (128519803): tumor necrosis factor receptor superfamily member 1A [K03158]
- tradd (128542602): tumor necrosis factor receptor type 1-associated DEATH domain protein [K03171]
- traf2a (128508912): TNF receptor-associated factor 2 [K03173; EC 2.3.2.27]
- traf2b (128512321): TNF receptor-associated factor 2 [K03173; EC 2.3.2.27]
- traf6 (128519127): TNF receptor-associated factor 6 [K03175; EC 2.3.2.27]
- ntrk1 (128513969): neurotrophic tyrosine kinase receptor type 1 [K03176; EC 2.7.10.1]
- 128544474: heat shock 70 kDa protein 1-like [K03283]
- 128545037: heat shock 70 kDa protein 1-like [K03283]
- 128545692: heat shock cognate 71 kDa protein [K03283]
- cacna1aa (128517045): voltage-dependent calcium channel P/Q type alpha-1A [K04344]
- cacna1ab (128518607): voltage-dependent calcium channel P/Q type alpha-1A [K04344]
- prkacab (128506501): protein kinase A [K04345; EC 2.7.11.11]
- prkacaa (128518749): protein kinase A [K04345; EC 2.7.11.11]
- prkacbb (128522721): protein kinase A [K04345; EC 2.7.11.11]
- prkacba (128542921): protein kinase A [K04345; EC 2.7.11.11]
- gna12a (128518768): guanine nucleotide-binding protein subunit alpha-12 [K04346]
- gng12a (128513088): guanine nucleotide-binding protein G(I)/G(S)/G(O) subunit gamma-12 [K04347]
- gng12b (128526848): guanine nucleotide-binding protein G(I)/G(S)/G(O) subunit gamma-12 [K04347]
- gng14 (128544798): guanine nucleotide-binding protein G(I)/G(S)/G(O) subunit gamma-12 [K04347]
- 128506827: serine/threonine-protein phosphatase 2B catalytic subunit [K04348; EC 3.1.3.16]
- ppp3ca (128507992): serine/threonine-protein phosphatase 2B catalytic subunit [K04348; EC 3.1.3.16]
- ppp3cca (128509361): serine/threonine-protein phosphatase 2B catalytic subunit [K04348; EC 3.1.3.16]
- ppp3cb (128514682): serine/threonine-protein phosphatase 2B catalytic subunit [K04348; EC 3.1.3.16]
- ppp3ccb (128545386): serine/threonine-protein phosphatase 2B catalytic subunit [K04348; EC 3.1.3.16]
- rasgrf1 (128527968): Ras-specific guanine nucleotide-releasing factor 1 [K04349]
- rasgrp4 (128528033): RAS guanyl-releasing protein 1 [K04350]
- 128535868: RAS guanyl-releasing protein 1 [K04350]
- rasa1a (128509027): Ras GTPase-activating protein 1 [K04352]
- rap1ab (128511223): Ras-related protein Rap-1A [K04353]
- rap1aa (128530017): Ras-related protein Rap-1A [K04353]
- bdnf (128518410): brain-derived neurotrophic factor [K04355]
- ntf3 (128534192): neurotrophin 3 [K04356]
- egf (128531887): epidermal growth factor [K04357]
- fgf18b (128505492): fibroblast growth factor [K04358]
- fgf8b (128506639): fibroblast growth factor [K04358]
- fgf10a (128507680): fibroblast growth factor [K04358]
- fgf20a (128508742): fibroblast growth factor [K04358]
- fgf5 (128509538): fibroblast growth factor [K04358]
- fgf18a (128518017): fibroblast growth factor [K04358]
- fgf9 (128524408): fibroblast growth factor [K04358]
- fgf7 (128527528): fibroblast growth factor [K04358]
- fgf8a (128529023): fibroblast growth factor [K04358]
- fgf17 (128529898): fibroblast growth factor [K04358]
- fgf16 (128531979): fibroblast growth factor [K04358]
- fgf6a (128532027): fibroblast growth factor [K04358]
- fgf20b (128532107): fibroblast growth factor [K04358]
- fgf24 (128532320): fibroblast growth factor [K04358]
- fgf6b (128534487): fibroblast growth factor [K04358]
- fgf4 (128542684): fibroblast growth factor [K04358]
- fgf22 (128543124): fibroblast growth factor [K04358]
- fgf3 (128543301): fibroblast growth factor [K04358]
- pdgfaa (128518548): platelet-derived growth factor subunit A [K04359]
- pdgfbb (128544744): platelet-derived growth factor subunit A [K04359]
- ntrk2b (128512675): neurotrophic tyrosine kinase receptor type 2 [K04360; EC 2.7.10.1]
- ntrk2a (128530483): neurotrophic tyrosine kinase receptor type 2 [K04360; EC 2.7.10.1]
- egfra (128512858): epidermal growth factor receptor [K04361; EC 2.7.10.1]
- fgfr1a (128529916): fibroblast growth factor receptor 1 [K04362; EC 2.7.10.1]
- pdgfra (128514768): platelet-derived growth factor receptor alpha [K04363; EC 2.7.10.1]
- grb2a (128526138): growth factor receptor-bound protein 2 [K04364]
- grb2b (128544070): growth factor receptor-bound protein 2 [K04364]
- braf (128534078): B-Raf proto-oncogene serine/threonine-protein kinase [K04365; EC 2.7.11.1]
- raf1a (128509989): RAF proto-oncogene serine/threonine-protein kinase [K04366; EC 2.7.11.1]
- raf1b (128511192): RAF proto-oncogene serine/threonine-protein kinase [K04366; EC 2.7.11.1]
- map2k1 (128528276): mitogen-activated protein kinase kinase 1 [K04368; EC 2.7.12.2]
- map2k2b (128513324): mitogen-activated protein kinase kinase 2 [K04369; EC 2.7.12.2]
- map2k2a (128542987): mitogen-activated protein kinase kinase 2 [K04369; EC 2.7.12.2]
- lamtor3 (128528896): ragulator complex protein LAMTOR3 [K04370]
- mapk1 (128509292): mitogen-activated protein kinase 1/3 [K04371; EC 2.7.11.24]
- mapk3 (128544434): mitogen-activated protein kinase 1/3 [K04371; EC 2.7.11.24]
- mknk2b (128529875): MAP kinase interacting serine/threonine kinase [K04372; EC 2.7.11.1]
- 128533239: MAP kinase interacting serine/threonine kinase [K04372; EC 2.7.11.1]
- mknk1 (128542711): MAP kinase interacting serine/threonine kinase [K04372; EC 2.7.11.1]
- rps6ka3a (128512149): ribosomal protein S6 kinase alpha-1/2/3/6 [K04373; EC 2.7.11.1]
- rps6ka3b (128513964): ribosomal protein S6 kinase alpha-1/2/3/6 [K04373; EC 2.7.11.1]
- rps6ka2 (128528867): ribosomal protein S6 kinase alpha-1/2/3/6 [K04373; EC 2.7.11.1]
- rps6kal (128531504): ribosomal protein S6 kinase alpha-1/2/3/6 [K04373; EC 2.7.11.1]
- rps6ka1 (128535490): ribosomal protein S6 kinase alpha-1/2/3/6 [K04373; EC 2.7.11.1]
- atf4a (128526274): cyclic AMP-dependent transcription factor ATF-4 [K04374]
- elk1 (128530313): ETS domain-containing protein Elk-1 [K04375]
- elk4 (128511321): ETS domain-containing protein Elk-4 [K04376]
- myca (128513901): Myc proto-oncogene protein [K04377]
- mycb (128531578): Myc proto-oncogene protein [K04377]
- fosl1b (128507914): proto-oncogene protein c-fos [K04379]
- si:ch211-153j24.3 (128512912): proto-oncogene protein c-fos [K04379]
- fosab (128517954): proto-oncogene protein c-fos [K04379]
- fosaa (128535876): proto-oncogene protein c-fos [K04379]
- maptb (128516177): microtubule-associated protein tau [K04380]
- mapta (128541261): microtubule-associated protein tau [K04380]
- stmn1a (128515517): stathmin 1 [K04381]
- stmn1b (128520994): stathmin 1 [K04381]
- 128506711: interleukin 1 receptor type I [K04386]
- il1rl2 (128524079): interleukin 1 receptor type I [K04386]
- zmp:0000000936 (128524190): interleukin 1 receptor type I [K04386]
- tgfbr2a (128515597): TGF-beta receptor type-2 [K04388; EC 2.7.11.30]
- tgfbr2b (128520209): TGF-beta receptor type-2 [K04388; EC 2.7.11.30]
- tgfbr2l (128523873): TGF-beta receptor type-2 [K04388; EC 2.7.11.30]
- faslg (128515171): tumor necrosis factor ligand superfamily member 6 [K04389]
- fas (128535745): tumor necrosis factor receptor superfamily member 6 [K04390]
- 128541292: Ras-related C3 botulinum toxin substrate 1 [K04392]
- rac1b (128544162): Ras-related C3 botulinum toxin substrate 1 [K04392]
- cdc42l2 (128509943): cell division control protein 42 [K04393]
- cdc42 (128511417): cell division control protein 42 [K04393]
- 128515715: cell division control protein 42 [K04393]
- gadd45gb.1 (128507471): growth arrest and DNA-damage-inducible protein [K04402]
- 128507472: growth arrest and DNA-damage-inducible protein [K04402]
- gadd45aa (128512713): growth arrest and DNA-damage-inducible protein [K04402]
- gadd45bb (128525378): growth arrest and DNA-damage-inducible protein [K04402]
- gadd45ab (128526057): growth arrest and DNA-damage-inducible protein [K04402]
- gadd45ga (128529828): growth arrest and DNA-damage-inducible protein [K04402]
- gadd45ba (128542978): growth arrest and DNA-damage-inducible protein [K04402]
- tab1 (128526225): TAK1-binding protein 1 [K04403]
- tab2 (128508387): TAK1-binding protein 2 [K04404]
- ecsit (128529967): evolutionarily conserved signaling intermediate in Toll pathway [K04405]
- map4k3b (128535535): mitogen-activated protein kinase kinase kinase kinase 3 [K04406; EC 2.7.11.1]
- 128507046: mitogen-activated protein kinase kinase kinase kinase 4 [K04407; EC 2.7.11.1]
- map4k4 (128523878): mitogen-activated protein kinase kinase kinase kinase 4 [K04407; EC 2.7.11.1]
- pak1 (128527986): p21-activated kinase 1 [K04409; EC 2.7.11.1]
- pak2a (128525090): p21-activated kinase 2 [K04410; EC 2.7.11.1]
- pak2b (128542916): p21-activated kinase 2 [K04410; EC 2.7.11.1]
- 128526749: serine/threonine kinase 4 [K04411]
- map4k6 (128508062): mitogen-activated protein kinase kinase kinase kinase 2 [K04414; EC 2.7.11.1]
- map4k2 (128529066): mitogen-activated protein kinase kinase kinase kinase 2 [K04414; EC 2.7.11.1]
- map3k8 (128541554): mitogen-activated protein kinase kinase kinase 8 [K04415; EC 2.7.11.25]
- map3k1 (128505398): mitogen-activated protein kinase kinase kinase 1 [K04416; EC 2.7.11.25]
- map3k10 (128527416): mitogen-activated protein kinase kinase kinase 10 [K04418; EC 2.7.11.25]
- 128508557: mitogen-activated protein kinase kinase kinase 11 [K04419; EC 2.7.11.25]
- map3k2 (128526594): mitogen-activated protein kinase kinase kinase 2 [K04420; EC 2.7.11.25]
- map3k22 (128514472): mitogen-activated protein kinase kinase kinase 3 [K04421; EC 2.7.11.25]
- map3k3 (128544347): mitogen-activated protein kinase kinase kinase 3 [K04421; EC 2.7.11.25]
- map3k13 (128524509): mitogen-activated protein kinase kinase kinase 13 [K04422; EC 2.7.11.25]
- map3k20a (128524138): sterile alpha motif and leucine zipper containing kinase AZK [K04424; EC 2.7.11.25]
- map3k5 (128507175): mitogen-activated protein kinase kinase kinase 5 [K04426; EC 2.7.11.25]
- si:ch211-1i11.3 (128520140): mitogen-activated protein kinase kinase kinase 5 [K04426; EC 2.7.11.25]
- map3k7 (128509686): mitogen-activated protein kinase kinase kinase 7 [K04427; EC 2.7.11.25]
- map3k4 (128508738): mitogen-activated protein kinase kinase kinase 4 [K04428; EC 2.7.11.25]
- taok1b (128507342): thousand and one amino acid protein kinase [K04429; EC 2.7.11.1]
- taok3a (128509389): thousand and one amino acid protein kinase [K04429; EC 2.7.11.1]
- taok3b (128512654): thousand and one amino acid protein kinase [K04429; EC 2.7.11.1]
- taok1a (128532847): thousand and one amino acid protein kinase [K04429; EC 2.7.11.1]
- taok2b (128541157): thousand and one amino acid protein kinase [K04429; EC 2.7.11.1]
- taok2a (128544780): thousand and one amino acid protein kinase [K04429; EC 2.7.11.1]
- map2k4a (128515724): mitogen-activated protein kinase kinase 4 [K04430; EC 2.7.12.2]
- map2k4b (128541222): mitogen-activated protein kinase kinase 4 [K04430; EC 2.7.12.2]
- map2k7 (128506590): mitogen-activated protein kinase kinase 7 [K04431; EC 2.7.12.2]
- map2k6 (128540965): mitogen-activated protein kinase kinase 6 [K04433; EC 2.7.12.2]
- mapk8ip1a (128532299): mitogen-activated protein kinase 8 interacting protein 1 [K04434]
- mapk8ip1b (128543468): mitogen-activated protein kinase 8 interacting protein 1 [K04434]
- mapk8ip3 (128544199): mitogen-activated protein kinase 8 interacting protein 3 [K04436]
- flna (128510568): filamin-A [K04437]
- crkl (128507490): C-crk adapter molecule crk [K04438]
- 128512397: C-crk adapter molecule crk [K04438]
- crk (128533672): C-crk adapter molecule crk [K04438]
- arrb2b (128519036): beta-arrestin [K04439]
- arrb1 (128533554): beta-arrestin [K04439]
- arrb2a (128545528): beta-arrestin [K04439]
- mapk10 (128507295): mitogen-activated protein kinase 8/9/10 (c-Jun N-terminal kinase) [K04440; EC 2.7.11.24]
- mapk9 (128507970): mitogen-activated protein kinase 8/9/10 (c-Jun N-terminal kinase) [K04440; EC 2.7.11.24]
- mapk8a (128529461): mitogen-activated protein kinase 8/9/10 (c-Jun N-terminal kinase) [K04440; EC 2.7.11.24]
- mapk8b (128541086): mitogen-activated protein kinase 8/9/10 (c-Jun N-terminal kinase) [K04440; EC 2.7.11.24]
- zgc:171775 (128510275): p38 MAP kinase [K04441; EC 2.7.11.24]
- mapk14b (128511335): p38 MAP kinase [K04441; EC 2.7.11.24]
- mapk12a (128527683): p38 MAP kinase [K04441; EC 2.7.11.24]
- mapk14a (128529881): p38 MAP kinase [K04441; EC 2.7.11.24]
- mapk13 (128530004): p38 MAP kinase [K04441; EC 2.7.11.24]
- mapk11 (128534052): p38 MAP kinase [K04441; EC 2.7.11.24]
- mapk12b (128534053): p38 MAP kinase [K04441; EC 2.7.11.24]
- mapkapk5 (128509665): mitogen-activated protein kinase-activated protein kinase 5 [K04442; EC 2.7.11.1]
- mapkapk2a (128511502): mitogen-activated protein kinase-activated protein kinase 2 [K04443; EC 2.7.11.1]
- mapkapk3 (128511446): mitogen-activated protein kinase-activated protein kinase 3 [K04444; EC 2.7.11.1]
- rps6ka5 (128535514): ribosomal protein S6 kinase alpha-5 [K04445; EC 2.7.11.1]
- 128512774: nuclear factor of activated T-cells, cytoplasmic 1 [K04446]
- nfatc1 (128519415): nuclear factor of activated T-cells, cytoplasmic 1 [K04446]
- 128507667: transcription factor AP-1 [K04448]
- june (128511754): transcription factor AP-1 [K04448]
- jun (128515304): transcription factor AP-1 [K04448]
- jund (128512875): transcription factor jun-D [K04449]
- atf2 (128524542): cyclic AMP-dependent transcription factor ATF-2 [K04450]
- tp53 (128512170): tumor protein p53 [K04451]
- 128529631: tumor protein p53 [K04451]
- ddit3 (128526559): DNA damage-inducible transcript 3 [K04452]
- max (128514992): Max protein [K04453]
- 128535909: Max protein [K04453]
- mef2cb (128509048): MADS-box transcription enhancer factor 2C [K04454]
- hspb1 (128511793): heat shock protein beta-1 [K04455]
- hspb15 (128512538): heat shock protein beta-1 [K04455]
- akt3b (128506413): RAC serine/threonine-protein kinase [K04456; EC 2.7.11.1]
- akt2 (128528375): RAC serine/threonine-protein kinase [K04456; EC 2.7.11.1]
- akt3a (128528685): RAC serine/threonine-protein kinase [K04456; EC 2.7.11.1]
- akt1 (128535613): RAC serine/threonine-protein kinase [K04456; EC 2.7.11.1]
- ppm1nb (128507930): protein phosphatase 1A [K04457; EC 3.1.3.16]
- ppm1ab (128514832): protein phosphatase 1A [K04457; EC 3.1.3.16]
- ppm1aa (128528621): protein phosphatase 1A [K04457; EC 3.1.3.16]
- ppm1na (128533183): protein phosphatase 1A [K04457; EC 3.1.3.16]
- ptprr (128534266): receptor-type tyrosine-protein phosphatase R [K04458; EC 3.1.3.48]
- dusp4 (128507116): dual specificity protein phosphatase [K04459; EC 3.1.3.16, 3.1.3.48]
- dusp7 (128511317): dual specificity protein phosphatase [K04459; EC 3.1.3.16, 3.1.3.48]
- dusp8a (128512312): dual specificity protein phosphatase [K04459; EC 3.1.3.16, 3.1.3.48]
- dusp5 (128519320): dual specificity protein phosphatase [K04459; EC 3.1.3.16, 3.1.3.48]
- dusp2 (128530838): dual specificity protein phosphatase [K04459; EC 3.1.3.16, 3.1.3.48]
- dusp16 (128534181): dual specificity protein phosphatase [K04459; EC 3.1.3.16, 3.1.3.48]
- ppp5c (128513422): serine/threonine-protein phosphatase 5 [K04460; EC 3.1.3.16]
- ppm1ba (128528758): protein phosphatase 1B [K04461; EC 3.1.3.16]
- ppm1bb (128541128): protein phosphatase 1B [K04461; EC 3.1.3.16]
- mecom (128533029): [histone H3]-lysine9 N-methyltransferase (ecotropic virus integration site 1 protein) [K04462; EC 2.1.1.367]
- map2k5 (128519261): mitogen-activated protein kinase kinase 5 [K04463; EC 2.7.12.2]
- mapk7 (128541161): mitogen-activated protein kinase 7 [K04464; EC 2.7.11.24]
- nr4a1 (128510511): nuclear receptor subfamily 4 group A member 1 [K04465]
- 128511557: nuclear receptor subfamily 4 group A member 1 [K04465]
- map3k14b (128519991): mitogen-activated protein kinase kinase kinase 14 [K04466; EC 2.7.11.25]
- map3k14a (128544447): mitogen-activated protein kinase kinase kinase 14 [K04466; EC 2.7.11.25]
- chuk (128528940): inhibitor of nuclear factor kappa-B kinase subunit alpha [K04467; EC 2.7.11.10]
- nlk2 (128532603): nemo like kinase [K04468; EC 2.7.11.24]
- nlk1 (128545011): nemo like kinase [K04468; EC 2.7.11.24]
- nfkb2 (128528652): nuclear factor of kappa light polypeptide gene enhancer in B-cells 2 [K04469]
- il1b (128545454): interleukin 1 beta [K04519]
- ins (128512101): insulin [K04526]
- 128544660: insulin [K04526]
- insra (128517524): insulin receptor [K04527; EC 2.7.10.1]
- insrb (128542615): insulin receptor [K04527; EC 2.7.10.1]
- tgfbr1b (128519990): TGF-beta receptor type-1 [K04674; EC 2.7.11.30]
- 128533402: interleukin 1 receptor accessory protein [K04723]
- myd88 (128514473): myeloid differentiation primary response protein MyD88 [K04729]
- irak1 (128530748): interleukin-1 receptor-associated kinase 1 [K04730; EC 2.7.11.1]
- irak4 (128507223): interleukin-1 receptor-associated kinase 4 [K04733; EC 2.7.11.1]
- rela (128508576): transcription factor p65 [K04735]
- cacna1bb (128507310): voltage-dependent calcium channel N type alpha-1B [K04849]
- cacna1ba (128509340): voltage-dependent calcium channel N type alpha-1B [K04849]
- cacna1c (128534349): voltage-dependent calcium channel L type alpha-1C [K04850]
- cacna1da (128511364): voltage-dependent calcium channel L type alpha-1D [K04851]
- cacna1db (128530152): voltage-dependent calcium channel L type alpha-1D [K04851]
- cacna1eb (128526269): voltage-dependent calcium channel R type alpha-1E [K04852]
- cacna1ea (128530000): voltage-dependent calcium channel R type alpha-1E [K04852]
- cacna1fb (128529755): voltage-dependent calcium channel L type alpha-1F [K04853]
- cacna1fa (128530620): voltage-dependent calcium channel L type alpha-1F [K04853]
- cacna1g (128541441): voltage-dependent calcium channel T type alpha-1G [K04854]
- cacna1ha (128518794): voltage-dependent calcium channel T type alpha-1H [K04855]
- cacna1sa (128511676): voltage-dependent calcium channel L type alpha-1S [K04857]
- cacna1sb (128529907): voltage-dependent calcium channel L type alpha-1S [K04857]
- 128527775: voltage-dependent calcium channel alpha-2/delta-1 [K04858]
- cacna2d2b (128511293): voltage-dependent calcium channel alpha-2/delta-2 [K04859]
- cacna2d2a (128526035): voltage-dependent calcium channel alpha-2/delta-2 [K04859]
- cacna2d3 (128511272): voltage-dependent calcium channel alpha-2/delta-3 [K04860]
- cacna2d3a (128529993): voltage-dependent calcium channel alpha-2/delta-3 [K04860]
- cacna2d4b (128531682): voltage-dependent calcium channel alpha-2/delta-4 [K04861]
- cacnb1 (128544525): voltage-dependent calcium channel beta-1 [K04862]
- cacnb2a (128519697): voltage-dependent calcium channel beta-2 [K04863]
- cacng1a (128526902): voltage-dependent calcium channel gamma-1 [K04866]
- cacng1b (128544997): voltage-dependent calcium channel gamma-1 [K04866]
- cacng3a (128506248): voltage-dependent calcium channel gamma-3 [K04868]
- cacng3b (128545070): voltage-dependent calcium channel gamma-3 [K04868]
- cacng4a (128526830): voltage-dependent calcium channel gamma-4 [K04869]
- cacng4b (128544129): voltage-dependent calcium channel gamma-4 [K04869]
- cacng5a (128526878): voltage-dependent calcium channel gamma-5 [K04870]
- cacng5b (128544225): voltage-dependent calcium channel gamma-5 [K04870]
- cacng6a (128515921): voltage-dependent calcium channel gamma-6 [K04871]
- cacng6b (128520516): voltage-dependent calcium channel gamma-6 [K04871]
- cacng7b (128520607): voltage-dependent calcium channel gamma-7 [K04872]
- cacng8a (128515851): voltage-dependent calcium channel gamma-8 [K04873]
- cacng8b (128519796): voltage-dependent calcium channel gamma-8 [K04873]
- erbb2 (128541312): receptor tyrosine-protein kinase erbB-2 [K05083; EC 2.7.10.1]
- erbb3b (128510387): receptor tyrosine-protein kinase erbB-3 [K05084; EC 2.7.10.1]
- erbb3a (128526551): receptor tyrosine-protein kinase erbB-3 [K05084; EC 2.7.10.1]
- 128523835: receptor tyrosine-protein kinase erbB-4-like isoform X1 [K05085; EC 2.7.10.1]
- igf1ra (128527739): insulin-like growth factor 1 receptor [K05087; EC 2.7.10.1]
- igf1rb (128542759): insulin-like growth factor 1 receptor [K05087; EC 2.7.10.1]
- pdgfrb (128545729): platelet-derived growth factor receptor beta [K05089; EC 2.7.10.1]
- csf1rb (128507557): macrophage colony-stimulating factor 1 receptor [K05090; EC 2.7.10.1]
- 128544922: macrophage colony-stimulating factor 1 receptor [K05090; EC 2.7.10.1]
- kitb (128508660): proto-oncogene tyrosine-protein kinase Kit [K05091; EC 2.7.10.1]
- kita (128515061): proto-oncogene tyrosine-protein kinase Kit [K05091; EC 2.7.10.1]
- flt3 (128514493): fms-related tyrosine kinase 3 [K05092; EC 2.7.10.1]
- 128505400: fibroblast growth factor receptor 2 [K05093; EC 2.7.10.1]
- fgfr2 (128528535): fibroblast growth factor receptor 2 [K05093; EC 2.7.10.1]
- fgfr3 (128528708): fibroblast growth factor receptor 3 [K05094; EC 2.7.10.1]
- fgfr4 (128507467): fibroblast growth factor receptor 4 [K05095; EC 2.7.10.1]
- flt1 (128513991): FMS-like tyrosine kinase 1 [K05096; EC 2.7.10.1]
- kdrl (128531664): FMS-like tyrosine kinase 1 [K05096; EC 2.7.10.1]
- flt4 (128531536): FMS-like tyrosine kinase 4 [K05097; EC 2.7.10.1]
- kdr (128515037): kinase insert domain protein receptor [K05098; EC 2.7.10.1]
- met (128532075): proto-oncogene tyrosine-protein kinase Met [K05099; EC 2.7.10.1]
- epha2b (128510141): Eph receptor A2 [K05103; EC 2.7.10.1]
- epha2a (128526448): Eph receptor A2 [K05103; EC 2.7.10.1]
- tek (128512505): endothelial-specific receptor tyrosine kinase [K05121; EC 2.7.10.1]
- ret (128529214): proto-oncogene tyrosine-protein kinase Ret [K05126; EC 2.7.10.1]
- vegfaa (128512818): vascular endothelial growth factor A [K05448]
- vegfab (128534246): vascular endothelial growth factor A [K05448]
- vegfd (128519211): vascular endothelial growth factor C/D [K05449]
- vegfc (128528919): vascular endothelial growth factor C/D [K05449]
- pdgfc (128531326): platelet derived growth factor C/D [K05450]
- pdgfd (128533615): platelet derived growth factor C/D [K05450]
- gdnfa (128545589): glial cell derived neurotrophic factor [K05452]
- csf1a (128511002): macrophage colony-stimulating factor 1 [K05453]
- igf1 (128534173): insulin-like growth factor 1 [K05459]
- hgfb (128528235): hepatocyte growth factor [K05460]
- kitlga (128532099): KIT ligand [K05461]
- kitlgb (128534397): KIT ligand [K05461]
- efna5a (128507526): (RefSeq) ephrin-A5b [K05462]
- efna3a (128516041): (RefSeq) ephrin-A3 [K05462]
- efna1a (128516184): (RefSeq) ephrin-A1a [K05462]
- efna3b (128519838): (RefSeq) ephrin-A3b isoform X1 [K05462]
- si:dkey-246i14.3 (128519850): (RefSeq) ephrin-A4 [K05462]
- efna1b (128519876): (RefSeq) ephrin-A1b isoform X1 [K05462]
- efna5b (128530445): (RefSeq) ephrin-A5b isoform X1 [K05462]
- efna2a (128533369): (RefSeq) ephrin-A2 [K05462]
- 128542586: ephrin-A2-like [K05462]
- angpt1 (128519315): angiopoietin 1 [K05465]
- angpt2b (128519688): angiopoietin 2 [K05466]
- angpt2a (128528822): angiopoietin 2 [K05466]
- cdc25b (128528413): M-phase inducer phosphatase 2 [K05866; EC 3.1.3.48]
- ppp3r1b (128506647): serine/threonine-protein phosphatase 2B regulatory subunit [K06268]
- ppp3r1a (128529179): serine/threonine-protein phosphatase 2B regulatory subunit [K06268]
- ikbkb (128530791): inhibitor of nuclear factor kappa-B kinase subunit beta [K07209; EC 2.7.11.10]
- ikbkg (128510551): inhibitor of nuclear factor kappa-B kinase subunit gamma [K07210]
- kras (128505940): GTPase KRas [K07827]
- zgc:55558 (128544354): GTPase KRas [K07827]
- nras (128529982): GTPase NRas [K07828]
- rras2 (128542812): Ras-related protein R-Ras2 [K07830]
- rras (128544659): Ras-related protein R-Ras2 [K07830]
- mrasb (128519082): Ras-related protein M-Ras [K07831]
- mrasa (128524134): Ras-related protein M-Ras [K07831]
- rap1b (128534206): Ras-related protein Rap-1B [K07836]
- rac2 (128544400): Ras-related C3 botulinum toxin substrate 2 [K07860]
- rac3a (128544336): Ras-related C3 botulinum toxin substrate 3 [K07861]
- rapgef2a (128508353): Rap guanine nucleotide exchange factor 2 [K08018]
- rapgef2b (128531573): Rap guanine nucleotide exchange factor 2 [K08018]
- nf1a (128533403): neurofibromin 1 [K08052]
- nf1b (128545334): neurofibromin 1 [K08052]
- rasa2 (128528373): Ras GTPase-activating protein 2 [K08053]
- tgfa (128526938): transforming growth factor, alpha [K08774]
- araf (128509120): A-Raf proto-oncogene serine/threonine-protein kinase [K08845; EC 2.7.11.1]
- rasgrf2b (128509831): Ras-specific guanine nucleotide-releasing factor 2 [K12326]
- rasgrf2a (128545828): Ras-specific guanine nucleotide-releasing factor 2 [K12326]
- rasgrp2 (128507719): RAS guanyl-releasing protein 2 [K12361]
- 128508378: RAS guanyl-releasing protein 2 [K12361]
- rasgrp3 (128535792): RAS guanyl-releasing protein 3 [K12362]
- tgfb1b (128507546): transforming growth factor beta-1 [K13375]
- tgfb1a (128512879): transforming growth factor beta-1 [K13375]
- tgfb2 (128519864): transforming growth factor beta-2 [K13376]
- tgfb5 (128531928): transforming growth factor beta-2 [K13376]
- tgfb3 (128536129): transforming growth factor beta-3 [K13377]
- igf2b (128507679): insulin-like growth factor 2 [K13769]
- igf2a (128519536): insulin-like growth factor 2 [K13769]
- pla2g4ab (128511235): cytosolic phospholipase A2 [K16342; EC 3.1.1.4]
- pla2g4aa (128533583): cytosolic phospholipase A2 isoform X1 [K16342; EC 3.1.1.4]
- 128535351: cytosolic phospholipase A2 zeta-like [K16342; EC 3.1.1.4]
- 128535716: cytosolic phospholipase A2 zeta-like [K16342; EC 3.1.1.4]
- 128535721: cytosolic phospholipase A2 delta-like [K16342; EC 3.1.1.4]
- 128536208: LOW QUALITY PROTEIN: cytosolic phospholipase A2 zeta-like [K16342; EC 3.1.1.4]
- rps6ka4 (128512253): ribosomal protein S6 kinase alpha-4 [K16510; EC 2.7.11.1]
- pgfa (128514642): placenta growth factor [K16859]
- pgfb (128535590): placenta growth factor [K16859]
- nfatc3b (128508719): nuclear factor of activated T-cells, cytoplasmic 3 [K17333]
- nfatc3a (128518994): nuclear factor of activated T-cells, cytoplasmic 3 [K17333]
- pdgfba (128519324): platelet-derived growth factor subunit B [K17386]
- map3k21 (128529017): mitogen-activated protein kinase kinase kinase MLK4 [K17534; EC 2.7.11.25]
- dusp3b (128528241): dual specificity protein phosphatase 3 [K17614; EC 3.1.3.16, 3.1.3.48]
- dusp3a (128541762): dual specificity protein phosphatase 3 [K17614; EC 3.1.3.16, 3.1.3.48]
- ptpn5 (128518300): tyrosine-protein phosphatase non-receptor type 5 [K18018; EC 3.1.3.48]
- fgf1b (128517065): fibroblast growth factor 1 [K18496]
- fgf2 (128544192): fibroblast growth factor 2 [K18497]
- prkcba (128506244): classical protein kinase C beta type [K19662; EC 2.7.11.13]
- prkcbb (128544355): classical protein kinase C beta type [K19662; EC 2.7.11.13]
- prkcg (128520512): classical protein kinase C gamma type [K19663; EC 2.7.11.13]
- dusp10 (128513959): dual specificity protein phosphatase 10 [K20216; EC 3.1.3.16, 3.1.3.48]
- dusp1 (128531560): dual specificity protein phosphatase 1 [K21278; EC 3.1.3.16, 3.1.3.48]
- dusp6 (128531879): dual specificity protein phosphatase 6 [K21946; EC 3.1.3.16, 3.1.3.48]
- 128532124: fibroblast growth factor 23 [K22428]
- fgf23 (128534484): fibroblast growth factor 23 [K22428]
- fgf21 (128521017): fibroblast growth factor 21 [K22429]
- fgf19 (128543317): fibroblast growth factor 19 [K22603]
- 128513215: neurturin [K25414]
- nrtn (128542690): neurturin [K25414]
- 128526852: neurturin [K25415]
